Lipoprotein biosynthesis (diacylglyceryl transfer) in Rugamonas brunnea

Class: Protein modification. Proteins placed by automatic annotation (unreviewed entries).

Member: phosphatidylglycerol--prolipoprotein diacylglyceryl transferase (EC 2.5.1.145). Genes: lgt (H3H37_13750, A0A7W2ET70)
  L-cysteinyl-[prolipoprotein] + a 1,2-diacyl-sn-glycero-3-phospho-(1'-sn-glycerol) = an S-1,2-diacyl-sn-glyceryl-L-cysteinyl-[prolipoprotein] + sn-glycerol 1-phosphate + H(+) [RHEA:56712]
